Organism: Sequoiadendron giganteum
Source: MapMan bin assignment (PLAZA 5.0)

Transacting siRNA pathway (9):
SEGI_07300 SEGI_01910 SEGI_01501 SEGI_30307 SEGI_23418 SEGI_03252 SEGI_40615 SEGI_33211 SEGI_34001

MiRNA pathway (15):
SEGI_20485, SEGI_38240, SEGI_03680, SEGI_03914, SEGI_16115, SEGI_29110, SEGI_07021, SEGI_33754, SEGI_04433, SEGI_05143, SEGI_36295, SEGI_18733, SEGI_13930, SEGI_22518, SEGI_05846

MiRNA/siRNA methyltransferase (2):
SEGI_28315, SEGI_09964

MapMan bin: RNA processing > mRNA silencing
Identifier: 16.9
Parent bin: RNA processing
Child terms with annotated genes: RNA processing > mRNA silencing > transacting siRNA pathway (9); RNA processing > mRNA silencing > miRNA pathway (15); RNA processing > mRNA silencing > miRNA/siRNA methyltransferase (HEN1) (2)
